EMBL GEMs Tersicoccus phoenicis DSM 30849: Citric Acid Cycle
Organism: Tersicoccus phoenicis DSM 30849
14 reactions and 17 genes.
The model file names no subsystems; reactions are grouped by the subsystem or pathway that their identifiers have in BiGG, VMH, KEGG or MetaCyc, so a group may be only a fragment of its pathway.

1. Oxoglutarate dehydrogenase (dihydrolipoamide S-succinyltransferase) (AKGDb), EC 2.3.1.61
   Coenzyme A + S Succinyldihydrolipoamide => Succinyl-CoA + Dihydrolipoamide  (cytosol)
   Genes: WP_076700787.1 or WP_076701526.1

2. Succinyl-CoA synthetase (ADP-forming) (SUCOAS), EC 6.2.1.5
   ATP + Coenzyme A + Succinate <=> ADP + Phosphate + Succinyl-CoA  (cytosol)
   Genes: WP_076705579.1 and WP_076705581.1

3. Fumarate reductase (FRD3), EC 1.3.99.1
   2-Demethylmenaquinol 8 + Fumarate => 2-Demethylmenaquinone 8 + Succinate  (cytosol)
   Genes: WP_076704455.1 and WP_076704456.1 and WP_076704457.1 and WP_076704458.1

4. Fumarase (FUM), EC 4.2.1.2
   Fumarate + H2O <=> L-Malate  (cytosol)
   Genes: WP_076704514.1

5. Malate dehydrogenase (MDH), EC 1.1.1.37
   L-Malate + Nicotinamide adenine dinucleotide <=> H+ + Nicotinamide adenine dinucleotide - reduced + Oxaloacetate  (cytosol)
   Genes: WP_076702603.1

6. Citrate synthase (CS), EC 2.3.3.3
   Acetyl-CoA + H2O + Oxaloacetate => Citrate + Coenzyme A + H+  (cytosol)
   Genes: WP_076705106.1 or WP_076705162.1

7. Aconitase (ACONT), EC 4.2.1.3
   Citrate <=> Isocitrate  (cytosol)
   Genes: WP_076700269.1

8. Isocitrate dehydrogenase (NADP) (ICDHyr), EC 1.1.1.42
   Isocitrate + Nicotinamide adenine dinucleotide phosphate <=> 2-Oxoglutarate + CO2 + Nicotinamide adenine dinucleotide phosphate - reduced  (cytosol)
   Genes: WP_076705526.1

9. 2 oxoglutarate decarboxylase (OXGDC), EC 4.1.1.71
   2-Oxoglutarate + H+ => CO2 + Succinic semialdehyde  (cytosol)
   Genes: WP_076704225.1

10. Citrate lyase (CITL), EC 4.1.3.6
   Citrate => Acetate + Oxaloacetate  (cytosol)
   Genes: WP_076704389.1

11. Malate dehydrogenase (ubiquinone 8 as acceptor) (MDH2)
   L-Malate + Ubiquinone-8 => Oxaloacetate + Ubiquinol-8  (cytosol)
   Genes: WP_076701139.1

12. Malate dehydrogenase (menaquinone 8 as acceptor) (MDH3)
   L-Malate + Menaquinone 8 => Menaquinol 8 + Oxaloacetate  (cytosol)
   Genes: WP_076701139.1

13. Fumarate reductase (FRD2)
   Fumarate + Menaquinol 8 => Menaquinone 8 + Succinate  (cytosol)
   Genes: WP_076704455.1 and WP_076704456.1 and WP_076704457.1 and WP_076704458.1

14. Succinate dehydrogenase (SUCD1), EC 1.3.5.1
   Flavin adenine dinucleotide reduced + Fumarate => Flavin adenine dinucleotide oxidized + Succinate  (cytosol)
   Genes: WP_076704455.1 and WP_076704456.1 and WP_076704457.1 and WP_076704458.1